AMP biosynthesis via salvage pathway in Urechidicola croceus

Class: Purine metabolism. Proteins placed by automatic annotation (unreviewed entries).

Sub-pathway: AMP from ADP
Step 1 of 1: adenylate kinase (EC 2.7.4.3). Genes: adk (LPB138_13850, A0A1D8PC26)
  AMP + ATP = 2 ADP [RHEA:12973]
